L-methionine biosynthesis via de novo pathway in Lanius ludovicianus

Class: Amino-acid biosynthesis. Proteins placed by automatic annotation (unreviewed entries).

Sub-pathway: L-methionine from L-homocysteine (MetH route)
Step 1 of 1: methionine synthase (EC 2.1.1.13). Genes: Mtr_0 (LANLUD_R00792, A0A7K5RV77)
  (6S)-5-methyl-5,6,7,8-tetrahydrofolate + L-homocysteine = (6S)-5,6,7,8-tetrahydrofolate + L-methionine [RHEA:11172]

Not placed at a step:
Other members. Genes: Bhmt (LANLUD_R13347, A0A7K5REC4)
